Teichoic acid biosynthesis in Paenibacillus cellulosilyticus

Class: Cell wall biogenesis. Proteins placed by automatic annotation (unreviewed entries).

Member: N-acetylglucosaminyldiphosphoundecaprenol N-acetyl-beta-D-mannosaminyltransferase (EC 2.4.1.187). Genes: DFQ01_10197 (A0A2V2Z272)
  UDP-N-acetyl-alpha-D-mannosamine + N-acetyl-alpha-D-glucosaminyl-di-trans,octa-cis-undecaprenyl diphosphate = N-acetyl-beta-D-mannosaminyl-(1->4)-N-acetyl-alpha-D-glucosaminyl di-trans,octa-cis-undecaprenyl diphosphate + UDP + H(+) [RHEA:16053]
